One subsystem of 9544 (GEMsforTrophicLevels), a genome-scale metabolic model of Macaca mulatta: 57 reactions and 3 genes.

1. HMR_2591, EC 2.3.1.21
   CoA + O-acetylcarnitine <=> acetyl-CoA + L-carnitine  (cytosol)
   Genes: CPT1A or CPT1B or CPT1C
   Evidence: PMID 14598172, 2351134, 6361812, 8132483

2. HMR_0159, EC 2.3.1.21
   butyryl-CoA + L-carnitine <=> CoA + O-butanoylcarnitine  (cytosol)
   Genes: CPT1A or CPT1B or CPT1C
   Evidence: PMID 12133002, 4475632, 5810070

3. HMR_2594, EC 2.3.1.21
   CoA + O-propanoylcarnitine <=> L-carnitine + propanoyl-CoA  (cytosol)
   Genes: CPT1A or CPT1B or CPT1C
   Evidence: PMID 12133002, 4475632, 5810070

4. HMR_2599, EC 2.3.1.21
   CoA + malonyl-carnitin <=> L-carnitine + malonyl-CoA  (cytosol)
   Genes: CPT1A or CPT1B or CPT1C
   Evidence: PMID 1735445, 1988962, 2355017, 6361812, 7892212

5. Carnitine O-Palmitoyltransferase, EC 2.3.1.21
   CoA + dodecanoylcarnitine <=> lauroyl-CoA + L-carnitine  (cytosol)
   Genes: CPT1A or CPT1B or CPT1C

6. HMR_2605, EC 2.3.1.21
   CoA + tridecanoylcarnitine <=> L-carnitine + tridecanoyl-CoA  (cytosol)
   Genes: CPT1A or CPT1B or CPT1C

7. Carnitine O-Palmitoyltransferase, EC 2.3.1.21
   CoA + tetradecanoylcarnitine <=> L-carnitine + myristoyl-CoA  (cytosol)
   Genes: CPT1A or CPT1B or CPT1C

8. Carnitine O-Palmitoyltransferase, EC 2.3.1.21
   (9E)-tetradecenoyl-CoA + L-carnitine <=> CoA + tetradecenoylcarnitine(5)  (cytosol)
   Genes: CPT1A or CPT1B or CPT1C

9. HMR_2614, EC 2.3.1.21
   (7Z)-tetradecenoyl-CoA + L-carnitine <=> CoA + tetradecenoylcarnitine(7)  (cytosol)
   Genes: CPT1A or CPT1B or CPT1C

10. Carnitine O-Palmitoyltransferase, EC 2.3.1.21
   5-tetradecenoyl-CoA + L-carnitine <=> CoA + tetradecenoylcarnitine(9)  (cytosol)
   Genes: CPT1A or CPT1B or CPT1C

11. HMR_2623, EC 2.3.1.21
   CoA + pentadecanoylcarnitine <=> L-carnitine + pentadecanoyl-CoA  (cytosol)
   Genes: CPT1A or CPT1B or CPT1C

12. HMR_2626, EC 2.3.1.21
   CoA + L-palmitoylcarnitine <=> L-carnitine + palmitoyl-CoA  (cytosol)
   Genes: CPT1A or CPT1B or CPT1C
   Evidence: PMID 1735445, 1988962, 2355017, 6361812, 7892212, 14517221, 9691089, 11790793, 14711372, 11356169, 9344464

13. Carnitine O-Palmitoyltransferase, EC 2.3.1.21
   7-hexadecenoyl-CoA + L-carnitine <=> CoA + hexadecenoylcarnitine(9)  (cytosol)
   Genes: CPT1A or CPT1B or CPT1C

14. HMR_2636, EC 2.3.1.21
   CoA + palmitoleoyl-carnitine <=> L-carnitine + palmitoleoyl-CoA  (cytosol)
   Genes: CPT1A or CPT1B or CPT1C
   Evidence: PMID 1735445, 1988962, 2355017, 6361812, 7892212

15. HMR_2642, EC 2.3.1.21
   CoA + heptadecanoylcarnitine <=> heptadecanoyl-CoA + L-carnitine  (cytosol)
   Genes: CPT1A or CPT1B or CPT1C

16. Carnitine O-Palmitoyltransferase, EC 2.3.1.21
   (10Z)-heptadecenoyl-CoA + L-carnitine <=> CoA + heptadecenoylcarnitine(7)  (cytosol)
   Genes: CPT1A or CPT1B or CPT1C

17. Carnitine O-Palmitoyltransferase, EC 2.3.1.21
   9-heptadecenoyl-CoA + L-carnitine <=> CoA + heptadecenoylcarnitine(8)  (cytosol)
   Genes: CPT1A or CPT1B or CPT1C

18. HMR_2654, EC 2.3.1.21
   CoA + stearoylcarnitine <=> L-carnitine + stearoyl-CoA  (cytosol)
   Genes: CPT1A or CPT1B or CPT1C

19. Carnitine O-Palmitoyltransferase, EC 2.3.1.21
   (13Z)-octadecenoyl-CoA + L-carnitine <=> CoA + octadecenoylcarnitine(5)  (cytosol)
   Genes: CPT1A or CPT1B or CPT1C

20. HMR_2660, EC 2.3.1.21
   CoA + octadecenoylcarnitine(7) <=> cis-vaccenoyl-CoA + L-carnitine  (cytosol)
   Genes: CPT1A or CPT1B or CPT1C

21. HMR_2663, EC 2.3.1.21
   CoA + L-oleoylcarnitine <=> L-carnitine + oleoyl-CoA  (cytosol)
   Genes: CPT1A or CPT1B or CPT1C
   Evidence: PMID 1735445, 1988962, 2355017, 6361812, 7892212

22. Carnitine O-Palmitoyltransferase, EC 2.3.1.21
   (9E)-octadecenoyl-CoA + L-carnitine <=> (9E)-octadecenoylcarnitine + CoA  (cytosol)
   Genes: CPT1A or CPT1B or CPT1C

23. Carnitine O-Palmitoyltransferase, EC 2.3.1.21
   (7Z)-octadecenoyl-CoA + L-carnitine <=> CoA + octadecenoylcarnitine(11)  (cytosol)
   Genes: CPT1A or CPT1B or CPT1C

24. HMR_2672, EC 2.3.1.21
   (6Z,9Z)-octadecadienoyl-CoA + L-carnitine <=> (6Z,9Z)-octadecadienoylcarnitine + CoA  (cytosol)
   Genes: CPT1A or CPT1B or CPT1C

25. Carnitine O-Palmitoyltransferase, EC 2.3.1.21
   CoA + nonadecanoylcarnitine <=> L-carnitine + nonadecanoyl-CoA  (cytosol)
   Genes: CPT1A or CPT1B or CPT1C

26. HMR_2678, EC 2.3.1.21
   CoA + eicosanoylcarnitine <=> eicosanoyl-CoA + L-carnitine  (cytosol)
   Genes: CPT1A or CPT1B or CPT1C

27. Carnitine O-Palmitoyltransferase, EC 2.3.1.21
   (13Z)-eicosenoyl-CoA + L-carnitine <=> CoA + eicosenoylcarnitine(7)  (cytosol)
   Genes: CPT1A or CPT1B or CPT1C

28. Carnitine O-Palmitoyltransferase, EC 2.3.1.21
   (11Z)-eicosenoyl-CoA + L-carnitine <=> CoA + eicosenoylcarnitine(9)  (cytosol)
   Genes: CPT1A or CPT1B or CPT1C

29. Carnitine O-Palmitoyltransferase, EC 2.3.1.21
   9-eicosenoyl-CoA + L-carnitine <=> CoA + eicosenoylcarnitine(11)  (cytosol)
   Genes: CPT1A or CPT1B or CPT1C

30. Carnitine O-Palmitoyltransferase, EC 2.3.1.21
   (8Z,11Z)-eicosadienoyl-CoA + L-carnitine <=> (8Z,11Z)-eicosadienoylcarnitine + CoA  (cytosol)
   Genes: CPT1A or CPT1B or CPT1C

31. Carnitine O-Palmitoyltransferase, EC 2.3.1.21
   (5Z,8Z,11Z)-eicosatrienoyl-CoA + L-carnitine <=> (5Z,8Z,11Z)-eicosatrienoylcarnitine + CoA  (cytosol)
   Genes: CPT1A or CPT1B or CPT1C

32. Carnitine O-Palmitoyltransferase, EC 2.3.1.21
   CoA + heneicosanoylcarnitine <=> heneicosanoyl-CoA + L-carnitine  (cytosol)
   Genes: CPT1A or CPT1B or CPT1C

33. Carnitine O-Palmitoyltransferase, EC 2.3.1.21
   CoA + docosanoylcarnitine <=> docosanoyl-CoA + L-carnitine  (cytosol)
   Genes: CPT1A or CPT1B or CPT1C

34. Carnitine O-Palmitoyltransferase, EC 2.3.1.21
   (13Z)-docosenoyl-CoA + L-carnitine <=> CoA + docosenoylcarnitine  (cytosol)
   Genes: CPT1A or CPT1B or CPT1C

35. Carnitine O-Palmitoyltransferase, EC 2.3.1.21
   (11Z)-docosenoyl-CoA + L-carnitine <=> CoA + docosenoylcarnitine(11)  (cytosol)
   Genes: CPT1A or CPT1B or CPT1C

36. Carnitine O-Palmitoyltransferase, EC 2.3.1.21
   CoA + octadecatrienoylcarnitine <=> L-carnitine + linolenoyl-CoA  (cytosol)
   Genes: CPT1A or CPT1B or CPT1C

37. HMR_2714, EC 2.3.1.21
   (6Z,9Z,12Z,15Z)-octadecatetraenoyl-CoA + L-carnitine <=> (6Z,9Z,12Z,15Z)-octadecatetraenoylcarnitine + CoA  (cytosol)
   Genes: CPT1A or CPT1B or CPT1C

38. HMR_2717, EC 2.3.1.21
   (8Z,11Z,14Z,17Z)-eicosatetraenoyl-CoA + L-carnitine <=> (8Z,11Z,14Z,17Z)-eicosatetraenoylcarnitine + CoA  (cytosol)
   Genes: CPT1A or CPT1B or CPT1C

39. HMR_2720, EC 2.3.1.21
   (5Z,8Z,11Z,14Z,17Z)-eicosapentaenoyl-CoA + L-carnitine <=> (5Z,8Z,11Z,14Z,17Z)-eicosapentaenoylcarnitine + CoA  (cytosol)
   Genes: CPT1A or CPT1B or CPT1C

40. HMR_2726, EC 2.3.1.21
   (7Z,10Z,13Z,16Z,19Z)-docosapentaenoyl-CoA + L-carnitine <=> (7Z,10Z,13Z,16Z,19Z)-docosapentaenoylcarnitine + CoA  (cytosol)
   Genes: CPT1A or CPT1B or CPT1C

41. HMR_2730, EC 2.3.1.21
   (4Z,7Z,10Z,13Z,16Z,19Z)-docosahexaenoyl-CoA + L-carnitine <=> CoA + docosahexaenoylcarnitine  (cytosol)
   Genes: CPT1A or CPT1B or CPT1C

42. Carnitine O-Palmitoyltransferase, EC 2.3.1.21
   (11Z,14Z,17Z)-eicosatrienoyl-CoA + L-carnitine <=> (11Z,14Z,17Z)-eicosatrienoylcarnitine + CoA  (cytosol)
   Genes: CPT1A or CPT1B or CPT1C

43. Carnitine O-Palmitoyltransferase, EC 2.3.1.21
   13,16,19-docosatrienoyl-CoA + L-carnitine <=> 13,16,19-docosatrienoylcarnitine + CoA  (cytosol)
   Genes: CPT1A or CPT1B or CPT1C

44. Carnitine O-Palmitoyltransferase, EC 2.3.1.21
   10,13,16,19-docosatetraenoyl-CoA + L-carnitine <=> 10,13,16,19-docosatetraenoylcarnitine + CoA  (cytosol)
   Genes: CPT1A or CPT1B or CPT1C

45. HMR_2742, EC 2.3.1.21
   CoA + linoleic-carnitine <=> L-carnitine + linoleoyl-CoA  (cytosol)
   Genes: CPT1A or CPT1B or CPT1C
   Evidence: PMID 1735445, 1988962, 2355017, 6361812, 7892212

46. HMR_2746, EC 2.3.1.21
   CoA + gamma-linolenoylcarnitine <=> gamma-linolenoyl-CoA + L-carnitine  (cytosol)
   Genes: CPT1A or CPT1B or CPT1C

47. HMR_2752, EC 2.3.1.21
   CoA + eicosatrienoylcarnitine <=> dihomo-gamma-linolenoyl-CoA + L-carnitine  (cytosol)
   Genes: CPT1A or CPT1B or CPT1C

48. HMR_2755, EC 2.3.1.21
   arachidonyl-carnitine + CoA <=> arachidonyl-CoA + L-carnitine  (cytosol)
   Genes: CPT1A or CPT1B or CPT1C
   Evidence: PMID 1735445, 1988962, 2355017, 6361812, 7892212

49. HMR_2759, EC 2.3.1.21
   (7Z,10Z,13Z,16Z)-docosatetraenoyl-CoA + L-carnitine <=> CoA + ocosatetraenoylcarnitine  (cytosol)
   Genes: CPT1A or CPT1B or CPT1C

50. HMR_2762, EC 2.3.1.21
   (4Z,7Z,10Z,13Z,16Z)-docosapentaenoyl-CoA + L-carnitine <=> (4Z,7Z,10Z,13Z,16Z)-docosapentaenoylcarnitine + CoA  (cytosol)
   Genes: CPT1A or CPT1B or CPT1C

51. Carnitine O-Palmitoyltransferase, EC 2.3.1.21
   (11Z,14Z)-eicosadienoyl-CoA + L-carnitine <=> CoA + eicosadienoylcarnitine  (cytosol)
   Genes: CPT1A or CPT1B or CPT1C

52. Carnitine O-Palmitoyltransferase, EC 2.3.1.21
   (13Z,16Z)-docosadienoyl-CoA + L-carnitine <=> (13Z,16Z)-docosadienoylcarnitine + CoA + H+  (cytosol)
   Genes: CPT1A or CPT1B or CPT1C

53. Carnitine O-Palmitoyltransferase, EC 2.3.1.21
   10,13,16-docosatrienoyl-CoA + L-carnitine <=> 10,13,16-docosatrienoylcarnitine + CoA  (cytosol)
   Genes: CPT1A or CPT1B or CPT1C

54. HMR_2877, EC 2.3.1.21
   12,15,18,21-tetracosatetraenoyl-CoA + L-carnitine <=> 12,15,18,21-tetracosatetraenoylcarnitine + CoA  (cytosol)
   Genes: CPT1A or CPT1B or CPT1C

55. HMR_3032, EC 2.3.1.21
   CoA + L-octanoylcarnitine <=> L-carnitine + octanoyl-CoA  (cytosol)
   Genes: CPT1A or CPT1B or CPT1C
   Evidence: PMID 1735445, 1988962, 2355017, 6361812, 7892212

56. HMR_3521
   4(R),8-dimethyl-nonanoyl-CoA + L-carnitine <=> 4,8-dimethylnonanoylcarnitine + CoA  (cytosol)

57. HMR_8419
   2(S),6-dimethyl-heptanoyl-CoA + L-carnitine <=> 2,6-dimethylheptanoyl-carnitine + CoA  (cytosol)

Subsystem: Carnitine shuttle (cytosolic)